EMBL GEMs Streptomyces noursei ATCC 11455: Purine and Pyrimidine Biosynthesis
Organism: Streptomyces noursei ATCC 11455
21 reactions and 28 genes.
The model file names no subsystems; reactions are grouped by the subsystem or pathway that their identifiers have in BiGG, VMH, KEGG or MetaCyc, so a group may be only a fragment of its pathway.

1. Adenylosuccinate synthase, EC 6.3.4.4
   L-Aspartate + GTP + IMP → N6-(1,2-Dicarboxyethyl)-AMP + GDP + 2 H+ + Phosphate  (cytosol)
   Genes: WP_067349573.1

2. Adenylsuccinate lyase, EC 4.3.2.2
   N6-(1,2-Dicarboxyethyl)-AMP ⇌ AMP + Fumarate  (cytosol)
   Genes: purB [WP_039630089_1]

3. Adenylosuccinate lyase, EC 4.3.2.2
   (S)-2-[5-Amino-1-(5-phospho-D-ribosyl)imidazole-4-carboxamido]succinate ⇌ 5-Amino-1-(5-Phospho-D-ribosyl)imidazole-4-carboxamide + Fumarate  (cytosol)
   Genes: purB [WP_039630089_1]

4. Phosphoribosylaminoimidazolecarboxamide formyltransferase, EC 2.1.2.3
   10-Formyltetrahydrofolate + 5-Amino-1-(5-Phospho-D-ribosyl)imidazole-4-carboxamide ⇌ 5-Formamido-1-(5-phospho-D-ribosyl)imidazole-4-carboxamide + 5,6,7,8-Tetrahydrofolate  (cytosol)
   Genes: WP_067347689.1

5. IMP cyclohydrolase, EC 3.5.4.10
   H2O + IMP ⇌ 5-Formamido-1-(5-phospho-D-ribosyl)imidazole-4-carboxamide  (cytosol)
   Genes: WP_067347689.1

6. Phosphoribosylglycinamide formyltransferase, EC 2.1.2.2
   10-Formyltetrahydrofolate + N1-(5-Phospho-D-ribosyl)glycinamide ⇌ N2-Formyl-N1-(5-phospho-D-ribosyl)glycinamide + H+ + 5,6,7,8-Tetrahydrofolate  (cytosol)
   Genes: WP_067347690.1

7. Phosphoribosylformylglycinamidine synthase, EC 6.3.5.3
   ATP + N2-Formyl-N1-(5-phospho-D-ribosyl)glycinamide + L-Glutamine + H2O → ADP + 2-(Formamido)-N1-(5-phospho-D-ribosyl)acetamidine + L-Glutamate + H+ + Phosphate  (cytosol)
   Genes: WP_067349602.1 and WP_067349606.1

8. Phosphoribosylaminoimidazole synthase, EC 6.3.3.1
   ATP + 2-(Formamido)-N1-(5-phospho-D-ribosyl)acetamidine → ADP + 5-amino-1-(5-phospho-D-ribosyl)imidazole + 2 H+ + Phosphate  (cytosol)
   Genes: WP_067349617.1

9. Aspartate carbamoyltransferase, EC 2.1.3.2
   L-Aspartate + Carbamoyl phosphate → N-Carbamoyl-L-aspartate + H+ + Phosphate  (cytosol)
   Genes: WP_067353862.1

10. Dihydroorotase, EC 3.5.2.3
   (S)-Dihydroorotate + H2O ⇌ N-Carbamoyl-L-aspartate + H+  (cytosol)
   Genes: WP_067347375.1 or WP_067353865.1

11. CTP synthase (glutamine), EC 6.3.4.2
   ATP + L-Glutamine + H2O + UTP → ADP + CTP + L-Glutamate + 2 H+ + Phosphate  (cytosol)
   Genes: WP_067353235.1 or WP_079142152.1

12. Dihydoorotic acid dehydrogenase (quinone8)
   (S)-Dihydroorotate + Ubiquinone-8 → Orotate + Ubiquinol-8  (cytosol)
   Genes: WP_067353883.1

13. Orotate phosphoribosyltransferase, EC 2.4.2.10
   Orotidine 5'-phosphate + Diphosphate ⇌ Orotate + 5-Phospho-alpha-D-ribose 1-diphosphate  (cytosol)
   Genes: pyrE [WP_039634974_1]

14. Glutamine phosphoribosyldiphosphate amidotransferase, EC 2.4.2.14
   L-Glutamine + H2O + 5-Phospho-alpha-D-ribose 1-diphosphate → L-Glutamate + Diphosphate + 5-Phospho-beta-D-ribosylamine  (cytosol)
   Genes: WP_067349614.1 or WP_067352664.1

15. Phosphoribosylglycinamide synthase, EC 6.3.4.13
   ATP + Glycine + 5-Phospho-beta-D-ribosylamine ⇌ ADP + N1-(5-Phospho-D-ribosyl)glycinamide + H+ + Phosphate  (cytosol)
   Genes: WP_067342915.1 or WP_067349588.1

16. Dihydroorotic acid (menaquinone-8)
   (S)-Dihydroorotate + Menaquinone 8 → Menaquinol 8 + Orotate  (cytosol)
   Genes: WP_067353883.1

17. IMP dehydrogenase, EC 1.1.1.205
   H2O + IMP + NAD+ → H+ + NADH + Xanthosine 5'-phosphate  (cytosol)
   Genes: WP_039635462.1 or WP_067343335.1 or WP_067343939.1 or WP_067353948.1 or (WP_039635462.1 and WP_039638048.1 and WP_067350073.1)

18. GMP synthase, EC 6.3.5.2
   ATP + Ammonium + Xanthosine 5'-phosphate → AMP + GMP + 2 H+ + Diphosphate  (cytosol)
   Genes: WP_067356635.1

19. GMP synthase, EC 6.3.5.2
   ATP + L-Glutamine + H2O + Xanthosine 5'-phosphate → AMP + L-Glutamate + GMP + 2 H+ + Diphosphate  (cytosol)
   Genes: WP_067347818.1 or WP_067356635.1

20. Orotidine-5'-phosphate decarboxylase, EC 4.1.1.23
   H+ + Orotidine 5'-phosphate → CO2 + UMP  (cytosol)
   Genes: WP_079143590.1

21. Phosphoribosylaminoimidazolesuccinocarboxamide synthase, EC 6.3.2.6
   5-amino-1-(5-phospho-D-ribosyl)imidazole-4-carboxylate + L-Aspartate + ATP → (S)-2-[5-Amino-1-(5-phospho-D-ribosyl)imidazole-4-carboxamido]succinate + ADP + H+ + Phosphate  (cytosol)
   Genes: WP_067349599.1